One subsystem of EMBL GEMs Oenococcus oeni PSU 1, a genome-scale metabolic model of Oenococcus oeni PSU 1: 56 reactions and 33 genes.
The model file names no subsystems; reactions are grouped by the subsystem or pathway that their identifiers have in BiGG, VMH, KEGG or MetaCyc, so a group may be only a fragment of its pathway.

reaction | equation | compartment | EC | gene rule | PMID
Adenine deaminase | Adenine + H+ + H2O → Hypoxanthine + Ammonium | cytosol | 3.5.4.2 | ade or WP_011677717.1 | -
Hypoxanthine phosphoribosyltransferase (Hypoxanthine) | Hypoxanthine + 5-Phospho-alpha-D-ribose 1-diphosphate → IMP + Diphosphate | cytosol | 2.4.2.8 | hpt or hpt or J3U91_RS01480 | -
Adenylate kinase | AMP + ATP ⇌ 2 ADP | cytosol | 2.7.4.3 | J3U91_RS02930 | -
Adentylate kinase (GTP) | AMP + GTP ⇌ ADP + GDP | cytosol | 2.7.4.4 | J3U91_RS02930 | -
Adenylate cyclase | ATP → CAMP + Diphosphate | cytosol | 4.6.1.1 | - | -
3',5'-cyclic-nucleotide phosphodiesterase | CAMP + H2O → AMP + H+ | cytosol | 3.1.4.53 | WP_011677745.1 | -
Adenosine kinase | Adenosine + ATP → ADP + AMP + H+ | cytosol | 2.7.1.74 | J3U91_RS01900 | -
Adenine phosphoribosyltransferase | Adenine + 5-Phospho-alpha-D-ribose 1-diphosphate → AMP + Diphosphate | cytosol | 2.4.2.8 | purR or WP_002821311.1 | -
ATP amine hydrolysis (spontaneous) | ATP + H+ + H2O → ITP + Ammonium | cytosol | 3.5.4.18 | none (spontaneous) | -
Adentylate kinase (ITP) | AMP + ITP ⇌ ADP + IDP | cytosol | - | J3U91_RS02930 | -
Nucleoside triphosphate pyrophosphorylase (itp) | H2O + ITP → H+ + IMP + Diphosphate | cytosol | 3.6.1.8 | rdgB | -
Cytosine deaminase | Cytosine + H+ + H2O → Ammonium + Uracil | cytosol | 3.5.4.1 | - | -
Uracil phosphoribosyltransferase | 5-Phospho-alpha-D-ribose 1-diphosphate + Uracil → Diphosphate + UMP | cytosol | 2.4.2.9 | upp | -
UMP kinase | ATP + UMP ⇌ ADP + UDP | cytosol | 2.7.4.4 | cmk or WP_002822575.1 | -
Cytidine deaminase | Cytidine + H+ + H2O → Ammonium + Uridine | cytosol | 3.5.4.5 | J3U91_RS08950 | -
Uridine kinase  ATPUridine | ATP + Uridine → ADP + H+ + UMP | cytosol | 2.7.1.48 | udk | -
Uridine kinase (GTP:Uridine) | GTP + Uridine → GDP + H+ + UMP | cytosol | 2.7.1.48 | udk | -
ATP:cytidine 5'-phosphotransferase | ATP + Cytidine → ADP + CMP + H+ | cytosol | 2.7.1.48 | udk | -
Cytidine kinase (GTP) | Cytidine + GTP → CMP + GDP + H+ | cytosol | 2.7.1.48 | udk | -
Cytidylate kinase (CMP) | ATP + CMP ⇌ ADP + CDP | cytosol | 2.7.4.25 | cmk | -
Nucleoside-diphosphate kinase (ATP:CDP) | ATP + CDP ⇌ ADP + CTP | cytosol | 2.7.4.6 | - | -
Ribonucleoside triphosphate reductase  CTP | CTP + Reduced thioredoxin → DCTP + H2O + Oxidized thioredoxin | cytosol | 1.17.4.2 | WP_002823244.1 | -
Nucleoside-diphosphate kinase (ATP:dCDP) | ATP + DCDP ⇌ ADP + DCTP | cytosol | 2.7.4.6 | - | -
Ribonucleoside-diphosphate reductase (CDP) | CDP + Reduced thioredoxin → DCDP + H2O + Oxidized thioredoxin | cytosol | 1.17.4.1 | WP_003643543.1 or (nrdF and WP_011677367.1) | -
Cytidylate kinase (dCMP) | ATP + DCMP ⇌ ADP + DCDP | cytosol | 2.7.4.25 | cmk | -
GTP amine hydrolysis (spontaneous) | GTP + H+ + H2O → Ammonium + XTP | cytosol | - | none (spontaneous) | -
Nucleoside triphosphate pyrophosphorylase (xtp) | H2O + XTP → H+ + Diphosphate + Xanthosine 5'-phosphate | cytosol | 3.6.1.66 | rdgB | -
Guanine deaminase | Guanine + H+ + H2O → Ammonium + Xanthine | cytosol | 3.5.4.3 | J3U91_RS03710 | -
Xanthine phosphoribosyltransferase | 5-Phospho-alpha-D-ribose 1-diphosphate + Xanthine → Diphosphate + Xanthosine 5'-phosphate | cytosol | 2.4.2.8 | WP_011677511.1 | -
Guanine phosphoribosyltransferase | Guanine + 5-Phospho-alpha-D-ribose 1-diphosphate → GMP + Diphosphate | cytosol | 2.4.2.8 | hpt or J3U91_RS01480 or WP_002821311.1 | -
Guanylate kinase (GMP:ATP) | ATP + GMP ⇌ ADP + GDP | cytosol | 2.7.4.8 | J3U91_RS07455 or WP_011677651.1 | -
Inosine hydrolase | H2O + Inosine → Hypoxanthine + D-Ribose | cytosol | 3.2.2.8 | rihC | -
Nucleoside-diphosphate kinase (ATP:UDP) | ATP + UDP ⇌ ADP + UTP | cytosol | 2.7.4.6 | - | -
Ribonucleoside triphosphate reductase  UTP | Reduced thioredoxin + UTP → DUTP + H2O + Oxidized thioredoxin | cytosol | 1.17.4.2 | WP_002823244.1 | -
DUTP diphosphatase | DUTP + H2O → DUMP + H+ + Diphosphate | cytosol | 3.6.1.23 | WP_011677415.1 | -
Thymidylate synthase | DUMP + 5,10-Methylenetetrahydrofolate → 7,8-Dihydrofolate + DTMP | cytosol | 2.1.1.45 | J3U91_RS06470 or WP_011677611.1 | -
DTMP kinase | ATP + DTMP ⇌ ADP + DTDP | cytosol | 2.7.4.9 | tmk | -
Nucleoside-diphosphate kinase (ATP:dTDP) | ATP + DTDP ⇌ ADP + DTTP | cytosol | 2.7.4.6 | - | -
Uridylate kinase (dUMP) | ATP + DUMP ⇌ ADP + DUDP | cytosol | 2.7.4.9 | cmk or tmk or WP_002822575.1 | -
Nicotinate-nucleotide adenylyltransferase | ATP + H+ + Nicotinate D-ribonucleotide ⇌ Deamino-NAD+ + Diphosphate | cytosol | 2.7.7.18 | WP_011677575.1 | -
5'-nucleotidase (dCMP) | DCMP + H2O → Deoxycytidine + Phosphate | cytosol | 3.1.3.89 | - | -
Deoxycytidine deaminase | Deoxycytidine + H+ + H2O → Deoxyuridine + Ammonium | cytosol | 3.5.4.5 | J3U91_RS08950 | -
Deoxyuridine kinase (ATP:Deoxyuridine) | ATP + Deoxyuridine → ADP + DUMP + H+ | cytosol | 2.7.1.21 | WP_011677776.1 | -
Nucleoside triphosphate pyrophosphorylase (gtp) | GTP + H2O → GMP + H+ + Diphosphate | cytosol | 3.6.1.8 | J3U91_RS02465 or J3U91_RS01455 | -
Ribonucleoside-diphosphate reductase (ADP) | ADP + Reduced thioredoxin → DADP + H2O + Oxidized thioredoxin | cytosol | 1.17.4.1 | WP_003643543.1 | -
Deoxyadenylate kinase | ATP + DAMP ⇌ ADP + DADP | cytosol | 2.7.4.3 | J3U91_RS02930 or WP_002824302.1 | -
Ribonucleoside-diphosphate reductase (GDP) | GDP + Reduced thioredoxin → DGDP + H2O + Oxidized thioredoxin | cytosol | 1.17.4.1 | WP_003643543.1 or (nrdF and WP_011677367.1) | -
Deoxyguanylate kinase (dGMP:ATP) | ATP + DGMP ⇌ ADP + DGDP | cytosol | 2.7.4.8 | J3U91_RS07455 or WP_011677651.1 | -
Nucleoside-diphosphate kinase (ATP:dGDP) | ATP + DGDP ⇌ ADP + DGTP | cytosol | 2.7.4.6 | - | -
Nucleoside triphosphate pyrophosphorylase (dgtp) | DGTP + H2O → DGMP + H+ + Diphosphate | cytosol | 3.6.1.19 | J3U91_RS02465 or J3U91_RS01455 | -
Ribonucleoside-diphosphate reductase (UDP) | Reduced thioredoxin + UDP → DUDP + H2O + Oxidized thioredoxin | cytosol | 1.17.4.1 | WP_003643543.1 | -
Ribonucleoside triphosphate reductase  ATP | ATP + Reduced thioredoxin → DATP + H2O + Oxidized thioredoxin | cytosol | 1.17.4.2 | WP_002823244.1 | -
Nucleoside triphosphate pyrophosphorylase (datp) | DATP + H2O → DAMP + H+ + Diphosphate | cytosol | 3.6.1.19 | J3U91_RS02465 | -
Ribonucleoside triphosphate reductase  GTP | GTP + Reduced thioredoxin → DGTP + H2O + Oxidized thioredoxin | cytosol | 1.17.4.2 | WP_002823244.1 | -
Thymidine kinase (ATP:thymidine) | ATP + Thymidine → ADP + DTMP + H+ | cytosol | 2.7.1.21 | WP_011677776.1 | -
Xanthosine hydrolase | H2O + Xanthosine → D-Ribose + Xanthine | cytosol | 3.2.2.1 | rihC | -

Subsystem: Nucleotide Salvage Pathway